Organism: Aquilegia oxysepala
Source: MapMan bin assignment (PLAZA 5.0)

Genes assigned to this bin (2):
- Aqoxy5G00344
- Aqoxy6G01670

MapMan bin: Protein biosynthesis > ribosome biogenesis > small ribosomal subunit (SSU) > SSU processome > pre-40S ribosomal subunit nuclear assembly > UtpB module > assembly factor (UTP18)
Identifier: 17.1.3.2.1.3.1
Parent bin: Protein biosynthesis > ribosome biogenesis > small ribosomal subunit (SSU) > SSU processome > pre-40S ribosomal subunit nuclear assembly > UtpB module
